Organism: Zea mays
Source: MapMan bin assignment (PLAZA 5.0)

Genes assigned to this bin (1):
- LOC100276988 (uncharacterized LOC100276988)

MapMan bin: RNA biosynthesis > RNA polymerase II-dependent transcription > transcription co-activation > MEDIATOR complex > head module > component MED20
Identifier: 15.3.4.4.1.7
Parent bin: RNA biosynthesis > RNA polymerase II-dependent transcription > transcription co-activation > MEDIATOR complex > head module
